Lipid IV(A) biosynthesis in Psittacicella hinzii

Class: Glycolipid biosynthesis. Proteins placed by automatic annotation (unreviewed entries).

Sub-pathway: lipid IV(A) from (3R)-3-hydroxytetradecanoyl-[acyl-carrier-protein] and UDP-N-acetyl-alpha-D-glucosamine
Step 1 of 6: acyl-[acyl-carrier-protein]--UDP-N-acetylglucosamine O-acyltransferase (EC 2.3.1.129). Genes: lpxA (CKF54_02935, A0A3A1YBE1), lpxA (CKF58_07980, A0A3A1YBT4)
  a (3R)-hydroxyacyl-[ACP] + UDP-N-acetyl-alpha-D-glucosamine = a UDP-3-O-[(3R)-3-hydroxyacyl]-N-acetyl-alpha-D-glucosamine + holo-[ACP] [RHEA:67812]
Step 2 of 6: UDP-3-O-acyl-N-acetylglucosamine deacetylase (EC 3.5.1.108). Genes: lpxC (CKF54_01400, A0A3A1YA58), lpxC (CKF58_00835, A0A3A1YRL8)
  a UDP-3-O-[(3R)-3-hydroxyacyl]-N-acetyl-alpha-D-glucosamine + H2O = a UDP-3-O-[(3R)-3-hydroxyacyl]-alpha-D-glucosamine + acetate [RHEA:67816]
Step 6 of 6: tetraacyldisaccharide 4'-kinase (EC 2.7.1.130). Genes: lpxK (CKF54_00035, A0A3A1YBJ2), lpxK (CKF58_04265, A0A3A1YN85)
  a lipid A disaccharide + ATP = a lipid IVA + ADP + H(+) [RHEA:67840]
